DTDP-L-rhamnose biosynthesis in Dissulfurispira thermophila

Class: Carbohydrate biosynthesis. Proteins placed by automatic annotation (unreviewed entries).

Member: dTDP-4-dehydrorhamnose 3,5-epimerase (EC 5.1.3.13). Genes: JZK55_22220 (A0A7G1H3B4)
  dTDP-4-dehydro-6-deoxy-alpha-D-glucose = dTDP-4-dehydro-beta-L-rhamnose [RHEA:16969]
Member: dTDP-4-dehydrorhamnose reductase (EC 1.1.1.133). Genes: JZK55_22230 (A0A7G1H5A5)
  dTDP-beta-L-rhamnose + NADP(+) = dTDP-4-dehydro-beta-L-rhamnose + NADPH + H(+) [RHEA:21796]
